MapMan bin: Protein biosynthesis > translation initiation > Pre-Initiation Complex (PIC) module > eIF2 Met-tRNA binding factor activity > eIF2-GDP recycling complex (eIF2B)
Species: Trochodendron aralioides
Database: MapMan bin assignment (PLAZA 5.0)
Identifier: 17.4.1.2.3
Parent bin: Protein biosynthesis > translation initiation > Pre-Initiation Complex (PIC) module > eIF2 Met-tRNA binding factor activity
Child terms with annotated genes: Protein biosynthesis > translation initiation > Pre-Initiation Complex (PIC) module > eIF2 Met-tRNA binding factor activity > eIF2-GDP recycling complex (eIF2B) > component eIF2B-alpha (2); Protein biosynthesis > translation initiation > Pre-Initiation Complex (PIC) module > eIF2 Met-tRNA binding factor activity > eIF2-GDP recycling complex (eIF2B) > component eIF2B-beta (4); Protein biosynthesis > translation initiation > Pre-Initiation Complex (PIC) module > eIF2 Met-tRNA binding factor activity > eIF2-GDP recycling complex (eIF2B) > component eIF2B-gamma (1); Protein biosynthesis > translation initiation > Pre-Initiation Complex (PIC) module > eIF2 Met-tRNA binding factor activity > eIF2-GDP recycling complex (eIF2B) > component eIF2B-delta (2); Protein biosynthesis > translation initiation > Pre-Initiation Complex (PIC) module > eIF2 Met-tRNA binding factor activity > eIF2-GDP recycling complex (eIF2B) > component eIF2B-epsilon (1)

Protein biosynthesis > translation initiation > Pre-Initiation Complex (PIC) module > eIF2 Met-tRNA binding factor activity > eIF2-GDP recycling complex (eIF2B) > component eIF2B-alpha (2):
TAR383G0367 TAR626G1035

Protein biosynthesis > translation initiation > Pre-Initiation Complex (PIC) module > eIF2 Met-tRNA binding factor activity > eIF2-GDP recycling complex (eIF2B) > component eIF2B-beta (4):
- TAR633G0271
- TAR633G2507
- TAR636G0376
- TAR701G0001

Protein biosynthesis > translation initiation > Pre-Initiation Complex (PIC) module > eIF2 Met-tRNA binding factor activity > eIF2-GDP recycling complex (eIF2B) > component eIF2B-gamma (1):
- TAR628G1140

Protein biosynthesis > translation initiation > Pre-Initiation Complex (PIC) module > eIF2 Met-tRNA binding factor activity > eIF2-GDP recycling complex (eIF2B) > component eIF2B-delta (2):
TAR371G0108 TAR629G0462

Protein biosynthesis > translation initiation > Pre-Initiation Complex (PIC) module > eIF2 Met-tRNA binding factor activity > eIF2-GDP recycling complex (eIF2B) > component eIF2B-epsilon (1):
- TAR365G0486
